Sulfur metabolism in unclassified Lachnospiraceae (metagenomic species pangenome msp_0816c)
Subsystem of Gut microbiome atlas model msp_0816c, a genome-scale metabolic model of unclassified Lachnospiraceae (metagenomic species pangenome msp_0816c). It holds 4 reactions.
The model file names no subsystems; reactions are grouped by the subsystem or pathway that their identifiers have in BiGG, VMH, KEGG or MetaCyc, so a group may be only a fragment of its pathway.

reaction | equation | compartment | EC | gene rule | PMID
3'-Phospho-5'-adenylyl sulfate 3'(2')-phosphohydrolase | H2O + 3-phosphoadenylylsulfate → Phosphate + H+ + APS | cytosol | 3.1.3.7 | - | -
AMP,sulfite:(FAD) oxidoreductase | APS + FADH2 → FAD + AMP + Sulfite | cytosol | 1.8.99.2 | - | -
Sulfur:oxygen oxidoreductase | H2O + O2 + S → H+ + Sulfite | cytosol | 1.13.11.18 | - | -
alkanesulfonate, reduced-FMN:oxygen oxidoreductase | O2 + FMNH2 + Alkanesulfonate → H2O + FMN + Sulfite + RCHO | cytosol | 1.14.14.5 | - | -